Mismatch repair - Lacticaseibacillus chiayiensis
KEGG pathway lchi03430
Organism: Lacticaseibacillus chiayiensis (Prokaryotes > Bacteria > Bacilli > Lacticaseibacillus)
The steps and any description are KEGG's general ones. This genome's genes are matched to them by orthology.
Class: Genetic Information Processing > Replication and repair

[Genes]
mutS (KG086_09805): DNA mismatch repair protein MutS [K03555]
KG086_03175: endonuclease MutS2 [K07456]
mutL (KG086_09800): DNA mismatch repair endonuclease MutL [K03572]
pcrA (KG086_04405): DNA helicase PcrA [K03657; EC 5.6.2.4]
KG086_08565: ATP-binding domain-containing protein [K03657; EC 5.6.2.4]
KG086_07195: exodeoxyribonuclease VII large subunit [K03601; EC 3.1.11.6]
KG086_07190: exodeoxyribonuclease VII small subunit [K03602; EC 3.1.11.6]
recJ (KG086_06790): single-stranded-DNA-specific exonuclease RecJ [K07462; EC 3.1.-.-]
ssb (KG086_00040): single-stranded DNA-binding protein [K03111]
ssb (KG086_00050): single-stranded DNA-binding protein [K03111]
ssb (KG086_02040): single-stranded DNA-binding protein [K03111]
dnaE (KG086_05930): DNA polymerase III subunit alpha [K02337; EC 2.7.7.7]
KG086_06885: PolC-type DNA polymerase III [K03763; EC 2.7.7.7]
dnaN (KG086_00010): DNA polymerase III subunit beta [K02338; EC 2.7.7.7]
dnaX (KG086_09945): DNA polymerase III subunit gamma/tau [K02343; EC 2.7.7.7]
holA (KG086_05755): DNA polymerase III subunit delta [K02340; EC 2.7.7.7]
holB (KG086_09915): DNA polymerase III subunit delta' [K02341; EC 2.7.7.7]
KG086_04165: 3'-5' exonuclease [K02342; EC 2.7.7.7]
ligA (KG086_04410): NAD-dependent DNA ligase LigA [K01972; EC 6.5.1.2]
